# Cysteine and methionine metabolism - Paragemmobacter aquarius
KEGG pathway geh00270
Organism: Paragemmobacter aquarius (Prokaryotes > Bacteria > Alphaproteobacteria > Paragemmobacter)
Projected from a reference pathway through KEGG orthologs, so not all of it need apply to this organism.
Class: Metabolism > Amino acid metabolism

[Cysteine biosynthesis, serine => cysteine (module M00021, complete in this genome)]
1) L-Serine <=> O-Acetyl-L-serine. L-Serine + Acetyl-CoA <=> O-Acetyl-L-serine + CoA (R00586, EC 2.3.1.30). Catalysed by serine O-acetyltransferase: cysE (HYN69_10870).
2) O-Acetyl-L-serine + Hydrogen sulfide => L-Cysteine. O-Acetyl-L-serine + Hydrogen sulfide <=> L-Cysteine + Acetate (R00897, EC 2.5.1.47). Catalysed by cysteine synthase: HYN69_06585.

[Methionine biosynthesis, aspartate => homoserine => methionine (module M00017, partly present)]
1) L-Aspartate => 4-Phospho-L-aspartate. ATP + L-Aspartate <=> ADP + 4-Phospho-L-aspartate (R00480, EC 2.7.2.4). Catalysed by aspartate kinase: HYN69_11510.
2) 4-Phospho-L-aspartate => L-Aspartate 4-semialdehyde. L-Aspartate 4-semialdehyde + Orthophosphate + NADP+ <=> 4-Phospho-L-aspartate + NADPH + H+ (R02291, EC 1.2.1.11). Catalysed by aspartate-semialdehyde dehydrogenase: HYN69_00940.
3) L-Aspartate 4-semialdehyde <=> L-Homoserine. L-Homoserine + NAD+ <=> L-Aspartate 4-semialdehyde + NADH + H+ (R01773, EC 1.1.1.3). Catalysed by homoserine dehydrogenase: HYN69_03605. Alternatively: L-Homoserine + NADP+ <=> L-Aspartate 4-semialdehyde + NADPH + H+ (R01775, EC 1.1.1.3). Catalysed by homoserine dehydrogenase: HYN69_03605.
4) L-Homoserine <=> O-Succinyl-L-homoserine. Succinyl-CoA + L-Homoserine <=> CoA + O-Succinyl-L-homoserine (R01777, EC 2.3.1.46). Catalysed by homoserine O-acetyltransferase/O-succinyltransferase: HYN69_19040; homoserine O-succinyltransferase/O-acetyltransferase: HYN69_08555.
5) O-Succinyl-L-homoserine => L-Cystathionine. Reaction R03260. No gene is listed for this step.
6) From the product of step 3: L-Homoserine => O-Phospho-L-homoserine. Reaction R01771. No gene is listed for this step.
7) O-Phospho-L-homoserine => L-Cystathionine. Reaction R13363. No gene is listed for this step.
8) L-Cystathionine => L-Homocysteine. L-Cystathionine + H2O <=> L-Homocysteine + Ammonia + Pyruvate (R01286, EC 4.4.1.13). Catalysed by cysteine-S-conjugate beta-lyase: HYN69_14195.
9) L-Homocysteine => L-Methionine. 5-Methyltetrahydrofolate + L-Homocysteine <=> Tetrahydrofolate + L-Methionine (R00946, EC 2.1.1.13). Catalysed by 5-methyltetrahydrofolate--homocysteine methyltransferase: HYN69_08750, HYN69_04535.

[Methionine degradation (module M00035, partly present)]
1) L-Methionine => S-Adenosyl-L-methionine. Orthophosphate + Diphosphate + S-Adenosyl-L-methionine <=> ATP + L-Methionine + H2O (R00177, EC 2.5.1.6). Catalysed by S-adenosylmethionine synthetase: HYN69_03085.
2) S-Adenosyl-L-methionine => S-Adenosyl-L-homocysteine. Reaction R04858. No gene is listed for this step.
3) S-Adenosyl-L-homocysteine => L-Homocysteine. S-Adenosyl-L-homocysteine + H2O <=> Adenosine + L-Homocysteine (R00192, EC 3.13.2.1). Catalysed by adenosylhomocysteinase: HYN69_17380.
4) L-Serine + L-Homocysteine => L-Cystathionine. Reaction R01290. No gene is listed for this step.

[Further reactions]
5-Methylthio-D-ribose => S-Methyl-5-thio-D-ribose 1-phosphate. ATP + 5-Methylthio-D-ribose <=> ADP + S-Methyl-5-thio-D-ribose 1-phosphate (R04143, EC 2.7.1.100). Catalysed by 5-methylthioribose kinase: mtnK (HYN69_06140).
5'-Methylthioadenosine => S-Methyl-5-thio-D-ribose 1-phosphate. 5'-Methylthioadenosine + Orthophosphate <=> Adenine + S-Methyl-5-thio-D-ribose 1-phosphate (R01402, EC 2.4.2.28). Catalysed by 5'-methylthioadenosine phosphorylase: HYN69_11545; purine-nucleoside/S-methyl-5'-thioadenosine phosphorylase / adenosine deaminase: pgeF (HYN69_15825).
S-Methyl-5-thio-D-ribose 1-phosphate <=> S-Methyl-5-thio-D-ribulose 1-phosphate (R04420, EC 5.3.1.23). Catalysed by methylthioribose-1-phosphate isomerase: mtnA (HYN69_06145).
L-Cystathionine <=> L-Cysteine. L-Cystathionine + H2O <=> L-Cysteine + Ammonia + 2-Oxobutanoate (R01001, EC 4.4.1.1). Catalysed by cystathionine gamma-lyase: HYN69_09715.
L-Homoserine => O-Acetyl-L-homoserine. Acetyl-CoA + L-Homoserine <=> CoA + O-Acetyl-L-homoserine (R01776, EC 2.3.1.31). Catalysed by homoserine O-acetyltransferase/O-succinyltransferase: HYN69_19040; homoserine O-succinyltransferase/O-acetyltransferase: HYN69_08555.
2-Oxobutanoate <=> (S)-2-Aminobutanoate. (S)-2-Aminobutanoate + 2-Oxoglutarate <=> 2-Oxobutanoate + L-Glutamate (R10991, EC 2.6.1.42). Catalysed by branched-chain amino acid aminotransferase: HYN69_17035, HYN69_17520, HYN69_14990.
(S)-2-Aminobutanoate => gamma-L-Glutamyl-L-2-aminobutyrate. ATP + L-Glutamate + (S)-2-Aminobutanoate <=> ADP + Orthophosphate + gamma-L-Glutamyl-L-2-aminobutyrate (R10993, EC 6.3.2.2). Catalysed by glutamate---cysteine ligase: HYN69_02405.
gamma-L-Glutamyl-L-2-aminobutyrate => Ophthalmate. ATP + gamma-L-Glutamyl-L-2-aminobutyrate + Glycine <=> ADP + Orthophosphate + Ophthalmate (R10994, EC 6.3.2.3). Catalysed by glutathione synthase: HYN69_14945.
O-Succinyl-L-homoserine => L-Homocysteine. O-Succinyl-L-homoserine + Hydrogen sulfide <=> L-Homocysteine + Succinate (R01288, EC 2.5.1.-). Catalysed by O-succinylhomoserine sulfhydrylase: metZ (HYN69_11480).
L-Cysteine <=> Pyruvate. L-Cysteine + H2O <=> Hydrogen sulfide + Pyruvate + Ammonia (R00782, EC 4.4.1.1, 4.4.1.13). Catalysed by cystathionine gamma-lyase: HYN69_09715; cysteine-S-conjugate beta-lyase: HYN69_14195.
3-Sulfino-L-alanine => 3-Sulfinylpyruvate. 3-Sulfino-L-alanine + 2-Oxoglutarate <=> 3-Sulfinylpyruvate + L-Glutamate (R02619, EC 2.6.1.1). Catalysed by aspartate aminotransferase: HYN69_11780; aspartate aminotransferase: HYN69_01645.
Mercaptopyruvate => Pyruvate. Mercaptopyruvate + Thioredoxin <=> Hydrogen sulfide + Pyruvate + Thioredoxin disulfide (R03105, EC 2.8.1.2). Catalysed by thiosulfate/3-mercaptopyruvate sulfurtransferase: HYN69_01640.
L-Cysteine <=> Mercaptopyruvate. L-Cysteine + 2-Oxoglutarate <=> Mercaptopyruvate + Glutamate (R00896, EC 2.6.1.1). Catalysed by aspartate aminotransferase: HYN69_11780; aspartate aminotransferase: HYN69_01645.
L-Cysteate <=> 3-Sulfopyruvate. L-Cysteate + 2-Oxoglutarate <=> 3-Sulfopyruvate + L-Glutamate (R02433, EC 2.6.1.1). Catalysed by aspartate aminotransferase: HYN69_11780; aspartate aminotransferase: HYN69_01645.
L-Cysteate => HSO3- + Pyruvate. L-Cysteate + H2O <=> Pyruvate + HSO3- + Ammonia (R07634, EC 4.4.1.25). Catalysed by L-cysteate sulfo-lyase: HYN69_00380.
L-Cystine => Thiocysteine. L-Cystine + H2O <=> Pyruvate + Ammonia + Thiocysteine (R02408, EC 4.4.1.1, 4.4.1.13). Catalysed by cystathionine gamma-lyase: HYN69_09715; cysteine-S-conjugate beta-lyase: HYN69_14195.
L-Serine => Dehydroalanine. L-Serine <=> Dehydroalanine + H2O (R00590, EC 4.3.1.17). Catalysed by L-serine dehydratase: HYN69_03895.
O-Phospho-L-serine <=> 3-Phosphonooxypyruvate. O-Phospho-L-serine + 2-Oxoglutarate <=> 3-Phosphonooxypyruvate + L-Glutamate (R04173, EC 2.6.1.52). Catalysed by phosphoserine aminotransferase: HYN69_01180.
3-Phosphonooxypyruvate <=> 3-Phospho-D-glycerate. 3-Phospho-D-glycerate + NAD+ <=> 3-Phosphonooxypyruvate + NADH + H+ (R01513, EC 1.1.1.95). Catalysed by D-3-phosphoglycerate dehydrogenase / 2-oxoglutarate reductase: HYN69_01175.
O-Phospho-L-serine => L-Cysteine. O-Phospho-L-serine + Hydrogen sulfide <=> L-Cysteine + Orthophosphate (R07274, EC 2.5.1.47). Catalysed by cysteine synthase: HYN69_06585.
L-Methionine S-oxide => L-Methionine. L-Methionine + Thioredoxin disulfide + H2O <=> L-Methionine S-oxide + Thioredoxin (R02025, EC 1.8.4.14). Catalysed by L-methionine (R)-S-oxide reductase: HYN69_16350.
(2R)-3-Sulfolactate <=> 3-Sulfopyruvate. (2R)-3-Sulfolactate + NAD+ <=> 3-Sulfopyruvate + NADH + H+ (R07136, EC 1.1.1.37). Catalysed by malate dehydrogenase: mdh (HYN69_13125).
D-Cysteate + H2O <=> Pyruvate + HSO3- + Ammonia (R13759). Catalysed by L-cysteate sulfo-lyase: HYN69_00380.

[Modules complete in this genome]
Cysteine biosynthesis, serine => cysteine (M00021)
